# Glyma.16G141100 targets

Organism: Glycine max
Source: PlantRegMap
Method: promoter scan with the factor's binding motif, no further support

Genes with the motif in their promoter (1345):
Glyma.14G008700, Glyma.04G033500, Glyma.18G143500, Glyma.19G053100, Glyma.06G313500, Glyma.07G261200, Glyma.08G282200, Glyma.18G274500, Glyma.18G277200, Glyma.13G340700, Glyma.16G058000, Glyma.10G185600, Glyma.08G066200, Glyma.06G275500, Glyma.18G252300, Glyma.16G042600, Glyma.04G219200, Glyma.17G258400, Glyma.07G060800, Glyma.18G002500, Glyma.04G224700, Glyma.14G077100, Glyma.02G009300, Glyma.19G257300, Glyma.06G162700,
Glyma.09G269900, Glyma.06G063200, Glyma.17G132800, Glyma.07G254700, Glyma.04G059700, Glyma.07G085000, Glyma.04G020300, Glyma.13G292100, Glyma.11G170400, Glyma.05G218500, Glyma.19G170700, Glyma.03G132000, Glyma.07G214800, Glyma.15G049100, Glyma.12G054100, Glyma.10G226700, Glyma.07G118100, Glyma.06G100200, Glyma.12G125600, Glyma.18G136600, Glyma.07G056900, Glyma.09G211100, Glyma.02G164600, Glyma.20G062000, Glyma.09G055700,
Glyma.13G335600, Glyma.15G033700, Glyma.18G174500, Glyma.01G055100, Glyma.01G118900, Glyma.05G041100, Glyma.15G062500, Glyma.14G140400, Glyma.06G212100, Glyma.14G047400, Glyma.17G141500, Glyma.06G228900, Glyma.19G215300, Glyma.03G139500, Glyma.04G142100, Glyma.05G008100, Glyma.09G193700, Glyma.03G229600, Glyma.05G178300, Glyma.02G148000, Glyma.03G154300, Glyma.09G212100, Glyma.13G079900, Glyma.19G011400, Glyma.16G005600,
Glyma.14G049000, Glyma.11G189800, Glyma.01G178500, Glyma.15G003000, Glyma.15G153000, Glyma.03G097500, Glyma.09G106600, Glyma.18G101700, Glyma.14G206500, Glyma.11G205500, Glyma.07G127700, Glyma.03G243900, Glyma.08G148100, Glyma.18G246200, Glyma.07G017200, Glyma.17G188400, Glyma.20G071100, Glyma.15G240900, Glyma.07G033200, Glyma.05G199800, Glyma.03G249100, Glyma.18G043600, Glyma.09G065000, Glyma.07G116500, Glyma.03G035000,
Glyma.01G215400, Glyma.10G104100, Glyma.14G146200, Glyma.19G015700, Glyma.13G132500, Glyma.17G055300, Glyma.05G170800, Glyma.08G015300, Glyma.U034300, Glyma.05G197700, Glyma.03G142100, Glyma.11G018800, Glyma.03G056400, Glyma.13G251800, Glyma.08G260500, Glyma.18G217700, Glyma.14G115700, Glyma.17G168900, Glyma.10G230900, Glyma.03G035900, Glyma.14G091500, Glyma.16G113000, Glyma.04G062800, Glyma.16G099800, Glyma.20G085500,
Glyma.07G142900, Glyma.16G049300, Glyma.17G166200, Glyma.07G056700, Glyma.18G168400, Glyma.09G236800, Glyma.14G142300, Glyma.12G080800, Glyma.20G017900, Glyma.01G048100, Glyma.08G092100, Glyma.07G148400, Glyma.15G247600, Glyma.15G161200, Glyma.04G159300, Glyma.10G234300, Glyma.19G084500, Glyma.04G143900, Glyma.11G080900, Glyma.08G127500, Glyma.05G104600, Glyma.07G197100, Glyma.16G161500, Glyma.04G017000, Glyma.09G037600,
Glyma.11G136100, Glyma.15G161500, Glyma.01G009900, Glyma.02G098400, Glyma.13G081400, Glyma.15G031700, Glyma.15G210700, Glyma.02G095600, Glyma.18G067800, Glyma.07G227000, Glyma.03G166000, Glyma.10G291600, Glyma.16G025900, Glyma.10G273900, Glyma.09G242600, Glyma.18G157800, Glyma.04G248600, Glyma.12G139100, Glyma.09G249300, Glyma.09G274900, Glyma.12G175800, Glyma.12G229600, Glyma.11G040900, Glyma.04G050400, Glyma.02G161600,
Glyma.01G155000, Glyma.10G134800, Glyma.10G259800, Glyma.15G113200, Glyma.13G138200, Glyma.14G079400, Glyma.11G068300, Glyma.19G193100, Glyma.16G212400, Glyma.18G138300, Glyma.07G227500, Glyma.18G010600, Glyma.18G232400, Glyma.09G130400, Glyma.02G184400, Glyma.20G127600, Glyma.09G068200, Glyma.18G190300, Glyma.04G251400, Glyma.19G112700, Glyma.10G170600, Glyma.06G114000, Glyma.20G148900, Glyma.19G230200, Glyma.12G186000,
Glyma.06G207200, Glyma.13G108200, Glyma.03G085800, Glyma.U024100, Glyma.06G195500, Glyma.07G147200, Glyma.03G165600, Glyma.05G166900, Glyma.18G111600, Glyma.14G059300, Glyma.08G137100, Glyma.17G087500, Glyma.10G083100, Glyma.09G061700, Glyma.16G177000, Glyma.04G010100, Glyma.03G155800, Glyma.07G078200, Glyma.13G116900, Glyma.09G279400, Glyma.03G261200, Glyma.12G085700, Glyma.04G094900, Glyma.04G144200, Glyma.12G203200,
Glyma.13G086000, Glyma.08G162400, Glyma.19G158100, Glyma.09G209300, Glyma.19G131900, Glyma.08G060500, Glyma.10G261700, Glyma.08G220500, Glyma.12G163400, Glyma.15G003800, Glyma.19G213000, Glyma.18G060100, Glyma.19G081200, Glyma.01G111100, Glyma.20G042400, Glyma.16G024500, Glyma.11G083300, Glyma.20G055300, Glyma.04G191300, Glyma.10G283500, Glyma.06G023400, Glyma.12G056600, Glyma.18G233500, Glyma.08G202300, Glyma.19G185400,
Glyma.16G212700, Glyma.15G276500, Glyma.03G148300, Glyma.18G260700, Glyma.12G041400, Glyma.18G146600, Glyma.09G063500, Glyma.02G304700, Glyma.14G108500, Glyma.10G025800, Glyma.07G184300, Glyma.14G010900, Glyma.06G132100, Glyma.04G255800, Glyma.11G063700, Glyma.16G155200, Glyma.19G051700, Glyma.15G122700, Glyma.03G080200, Glyma.U040200, Glyma.06G025100, Glyma.09G069300, Glyma.14G199600, Glyma.19G130700, Glyma.10G093700,
Glyma.18G164200, Glyma.17G111200, Glyma.14G184400, Glyma.20G204700, Glyma.13G089600, Glyma.09G055500, Glyma.03G196200, Glyma.18G204600, Glyma.10G132500, Glyma.04G225100, Glyma.14G009300, Glyma.17G067000, Glyma.06G065400, Glyma.01G062300, Glyma.06G222500, Glyma.17G058800, Glyma.06G053100, Glyma.10G037000, Glyma.03G008600, Glyma.06G084400, Glyma.07G035200, Glyma.04G182400, Glyma.12G208500, Glyma.11G132000, Glyma.18G266400,
Glyma.08G239500, Glyma.06G093100, Glyma.04G168300, Glyma.06G088100, Glyma.03G240700, Glyma.15G236200, Glyma.17G237900, Glyma.05G032000, Glyma.05G090000, Glyma.11G072800, Glyma.07G071300, Glyma.04G031900, Glyma.15G127800, Glyma.08G136700, Glyma.01G135200, Glyma.09G211200, Glyma.13G203500, Glyma.10G203100, Glyma.11G124800, Glyma.16G158600, Glyma.19G225700, Glyma.15G173300, Glyma.10G070200, Glyma.08G200100, Glyma.12G106600,
Glyma.04G118000, Glyma.12G156800, Glyma.18G199600, Glyma.03G240100, Glyma.20G007100, Glyma.11G167900, Glyma.07G203900, Glyma.10G044600, Glyma.02G032000, Glyma.15G067100, Glyma.06G029600, Glyma.04G131700, Glyma.09G253500, Glyma.05G162700, Glyma.20G106200, Glyma.14G011600, Glyma.18G082500, Glyma.20G209000, Glyma.16G131500, Glyma.07G084500, Glyma.06G223700, Glyma.20G006100, Glyma.03G021400, Glyma.05G222800, Glyma.17G262500,
Glyma.11G125100, Glyma.18G053800, Glyma.03G090700, Glyma.10G128900, Glyma.02G249900, Glyma.01G008500, Glyma.01G107500, Glyma.13G148900, Glyma.16G086000, Glyma.13G181800, Glyma.03G156800, Glyma.16G163400, Glyma.15G112900, Glyma.03G126600, Glyma.12G235300, Glyma.17G156800, Glyma.16G111600, Glyma.12G181300, Glyma.20G204800, Glyma.04G111800, Glyma.15G033000, Glyma.10G238800, Glyma.04G233700, Glyma.18G094700, Glyma.08G180300,
Glyma.01G160600, Glyma.07G235200, Glyma.19G182100, Glyma.09G099200, Glyma.07G151400, Glyma.13G279100, Glyma.11G165300, Glyma.15G260200, Glyma.01G124600, Glyma.11G244100, Glyma.16G115200, Glyma.07G202400, Glyma.19G257000, Glyma.08G219100, Glyma.06G260100, Glyma.18G240400, Glyma.18G111100, Glyma.18G111400, Glyma.05G043900, Glyma.17G193100, Glyma.05G173400, Glyma.01G044100, Glyma.19G242300, Glyma.16G135000, Glyma.14G152200,
Glyma.U030100, Glyma.11G234400, Glyma.03G035200, Glyma.01G000800, Glyma.05G077700, Glyma.09G030800, Glyma.18G193300, Glyma.10G219700, Glyma.17G072700, Glyma.01G031200, Glyma.18G089400, Glyma.19G178400, Glyma.09G108400, Glyma.01G199400, Glyma.13G060900, Glyma.14G176100, Glyma.09G114500, Glyma.15G232100, Glyma.08G237500, Glyma.01G214800, Glyma.18G143700, Glyma.02G125600, Glyma.12G063300, Glyma.02G113700, Glyma.13G035700,
Glyma.09G068400, Glyma.10G262900, Glyma.15G003100, Glyma.13G125200, Glyma.12G080100, Glyma.01G083800, Glyma.17G209000, Glyma.04G083800, Glyma.19G167100, Glyma.06G120600, Glyma.18G137100, Glyma.05G163700, Glyma.04G118400, Glyma.15G152600, Glyma.14G032200, Glyma.07G131400, Glyma.03G178000, Glyma.05G044900, Glyma.06G243300, Glyma.05G174600, Glyma.20G027400, Glyma.01G151200, Glyma.11G253400, Glyma.01G121700, Glyma.08G177600,
Glyma.20G114000, Glyma.13G126200, Glyma.09G003200, Glyma.18G015900, Glyma.09G085100, Glyma.09G178500, Glyma.04G191500, Glyma.12G044100, Glyma.19G216200, Glyma.08G114600, Glyma.04G194500, Glyma.01G004000, Glyma.13G216400, Glyma.13G177800, Glyma.04G168900, Glyma.08G269800, Glyma.13G340600, Glyma.09G147200, Glyma.08G232400, Glyma.08G107200, Glyma.01G001600, Glyma.19G192700, Glyma.U003100, Glyma.03G257600, Glyma.13G309200,
Glyma.03G197900, Glyma.17G229700, Glyma.10G092700, Glyma.17G001400, Glyma.06G252600, Glyma.01G001500, Glyma.12G178300, Glyma.09G161300, Glyma.17G012500, Glyma.18G182600, Glyma.07G180400, Glyma.06G031000, Glyma.05G156500, Glyma.12G163500, Glyma.14G092700, Glyma.11G248900, Glyma.19G091100, Glyma.03G115700, Glyma.13G264500, Glyma.04G190800, Glyma.20G106600, Glyma.19G050300, Glyma.04G172200, Glyma.14G024100, Glyma.02G239200,
Glyma.12G081800, Glyma.02G158600, Glyma.04G124100, Glyma.06G234000, Glyma.06G110500, Glyma.08G128900, Glyma.05G038200, Glyma.11G155500, Glyma.12G158600, Glyma.11G012000, Glyma.01G177700, Glyma.16G104400, Glyma.10G019900, Glyma.07G202000, Glyma.12G083000, Glyma.07G188300, Glyma.13G130500, Glyma.12G180600, Glyma.17G113900, Glyma.03G160800, Glyma.01G155700, Glyma.20G074700, Glyma.08G173300, Glyma.04G084400, Glyma.01G214700,
Glyma.02G022900, Glyma.07G166700, Glyma.16G056600, Glyma.18G015100, Glyma.19G026100, Glyma.09G261300, Glyma.03G193000, Glyma.10G015400, Glyma.02G217100, Glyma.06G210500, Glyma.04G117200, Glyma.18G172900, Glyma.09G187800, Glyma.08G214700, Glyma.U041700, Glyma.11G017600, Glyma.10G246300, Glyma.05G180600, Glyma.11G193600, Glyma.13G116300, Glyma.08G038300, Glyma.13G119800, Glyma.02G163400, Glyma.10G266000, Glyma.06G295000,
Glyma.15G187400, Glyma.03G160600, Glyma.09G231900, Glyma.15G246700, Glyma.14G027100, Glyma.14G188600, Glyma.07G127900, Glyma.11G085000, Glyma.13G321100, Glyma.20G166400, Glyma.16G113700, Glyma.08G110600, Glyma.05G245400, Glyma.11G135800, Glyma.06G220800, Glyma.12G213500, Glyma.02G080500, Glyma.10G269700, Glyma.08G312300, Glyma.15G150200, Glyma.18G094600, Glyma.09G120200, Glyma.06G141800, Glyma.19G004800, Glyma.11G027100,
Glyma.08G282900, Glyma.17G072300, Glyma.03G245000, Glyma.13G163600, Glyma.03G226300, Glyma.09G177000, Glyma.13G029800, Glyma.02G171200, Glyma.09G238500, Glyma.10G010000, Glyma.04G110100, Glyma.15G163900, Glyma.04G008600, Glyma.08G285500, Glyma.13G309300, Glyma.03G006200, Glyma.02G082000, Glyma.05G111600, Glyma.08G182400, Glyma.06G073700, Glyma.20G210800, Glyma.15G064300, Glyma.12G053000, Glyma.06G047000, Glyma.08G123300,
Glyma.13G169300, Glyma.13G249500, Glyma.15G064400, Glyma.14G216900, Glyma.20G002000, Glyma.09G251400, Glyma.17G166700, Glyma.08G284500, Glyma.12G143800, Glyma.09G097000, Glyma.18G051300, Glyma.07G266200, Glyma.01G142900, Glyma.11G160700, Glyma.06G126100, Glyma.12G142400, Glyma.01G084400, Glyma.20G067300, Glyma.19G161900, Glyma.17G226900, Glyma.20G076100, Glyma.08G030200, Glyma.19G102100, Glyma.19G098600, Glyma.13G030800,
Glyma.20G172000, Glyma.07G119600, Glyma.03G130900, Glyma.04G033400, Glyma.19G038600, Glyma.13G157000, Glyma.17G250200, Glyma.12G193700, Glyma.10G025000, Glyma.20G135000, Glyma.19G219700, Glyma.13G084300, Glyma.20G137300, Glyma.03G247900, Glyma.04G146700, Glyma.04G095300, Glyma.04G088100, Glyma.16G034700, Glyma.15G063300, Glyma.14G199800, Glyma.05G150500, Glyma.20G136100, Glyma.16G057300, Glyma.05G248900, Glyma.17G112100,
Glyma.07G254200, Glyma.05G248500, Glyma.04G086000, Glyma.10G150700, Glyma.06G256100, Glyma.14G183400, Glyma.20G195100, Glyma.08G083200, Glyma.09G106700, Glyma.18G017400, Glyma.16G128400, Glyma.08G123900, Glyma.06G049700, Glyma.07G055800, Glyma.09G055400, Glyma.01G225400, Glyma.03G220800, Glyma.08G358700, Glyma.11G185400, Glyma.U023100, Glyma.18G080500, Glyma.04G233200, Glyma.11G062100, Glyma.06G089500, Glyma.20G008100,
Glyma.10G028300, Glyma.11G067600, Glyma.09G093300, Glyma.04G194900, Glyma.09G266700, Glyma.05G143300, Glyma.02G058400, Glyma.07G030800, Glyma.20G237800, Glyma.15G131800, Glyma.12G037100, Glyma.11G004600, Glyma.02G256300, Glyma.01G008100, Glyma.14G166100, Glyma.13G204400, Glyma.05G176900, Glyma.13G061500, Glyma.19G159200, Glyma.19G090500, Glyma.20G059100, Glyma.18G069800, Glyma.17G128000, Glyma.15G023200, Glyma.16G020000,
Glyma.01G164500, Glyma.18G143800, Glyma.15G270100, Glyma.13G080900, Glyma.17G207500, Glyma.16G106700, Glyma.12G095400, Glyma.13G361400, Glyma.18G082900, Glyma.12G225100, Glyma.06G110300, Glyma.13G113900, Glyma.17G079200, Glyma.10G130300, Glyma.20G086400, Glyma.13G271500, Glyma.13G317000, Glyma.01G086700, Glyma.06G158400, Glyma.07G159300, Glyma.08G150000, Glyma.12G054400, Glyma.15G124800, Glyma.20G043800, Glyma.20G153000,
Glyma.11G164300, Glyma.09G129400, Glyma.08G118900, Glyma.20G072500, Glyma.08G211500, Glyma.18G056400, Glyma.12G010800, Glyma.02G270300, Glyma.15G149100, Glyma.19G005700, Glyma.11G134500, Glyma.18G258500, Glyma.05G208700, Glyma.10G019700, Glyma.08G320300, Glyma.09G205200, Glyma.13G032200, Glyma.17G193300, Glyma.05G173300, Glyma.11G075600, Glyma.08G168700, Glyma.03G044500, Glyma.18G186500, Glyma.10G192200, Glyma.10G081700,
Glyma.06G168400, Glyma.20G007300, Glyma.10G091600, Glyma.07G242000, Glyma.04G087800, Glyma.11G109400, Glyma.02G231500, Glyma.08G007400, Glyma.18G220100, Glyma.06G205800, Glyma.06G088800, Glyma.10G041300, Glyma.07G236200, Glyma.08G275200, Glyma.04G247100, Glyma.16G074500, Glyma.18G008400, Glyma.15G270500, Glyma.19G145500, Glyma.17G002700, Glyma.10G225700, Glyma.10G064300, Glyma.07G089200, Glyma.05G167700, Glyma.02G179500,
Glyma.10G241300, Glyma.04G144000, Glyma.09G235400, Glyma.09G061400, Glyma.02G054300, Glyma.16G104500, Glyma.01G048900, Glyma.20G090200, Glyma.14G130000, Glyma.03G195600, Glyma.19G054700, Glyma.18G039500, Glyma.04G248500, Glyma.18G053100, Glyma.19G042900, Glyma.01G183600, Glyma.04G183600, Glyma.17G205300, Glyma.06G021300, Glyma.01G079000, Glyma.16G036500, Glyma.18G050100, Glyma.05G057000, Glyma.04G082500, Glyma.14G048400,
Glyma.17G031900, Glyma.10G259400, Glyma.11G060100, Glyma.15G168200, Glyma.03G192500, Glyma.13G179700, Glyma.11G187300, Glyma.12G167800, Glyma.06G153600, Glyma.05G179400, Glyma.08G070000, Glyma.19G141800, Glyma.12G234900, Glyma.13G010800, Glyma.04G087200, Glyma.06G050300, Glyma.07G185500, Glyma.14G068200, Glyma.20G182200, Glyma.01G189400, Glyma.13G250400, Glyma.04G144100, Glyma.13G347000, Glyma.08G245800, Glyma.03G142800,
Glyma.16G136100, Glyma.02G019700, Glyma.02G139900, Glyma.05G192600, Glyma.03G128200, Glyma.15G274900, Glyma.20G042900, Glyma.13G291300, Glyma.16G173600, Glyma.17G053300, Glyma.08G234600, Glyma.09G106900, Glyma.01G042700, Glyma.11G196300, Glyma.13G264300, Glyma.18G171100, Glyma.12G087100, Glyma.13G002500, Glyma.08G301900, Glyma.05G209600, Glyma.12G027700, Glyma.02G083100, Glyma.10G170800, Glyma.18G142700, Glyma.10G195200,
Glyma.18G068200, Glyma.17G098400, Glyma.03G067500, Glyma.13G341300, Glyma.04G086800, Glyma.13G113400, Glyma.U032400, Glyma.10G066100, Glyma.13G315400, Glyma.09G198900, Glyma.07G114600, Glyma.09G064900, Glyma.02G299700, Glyma.12G206300, Glyma.06G097300, Glyma.18G069500, Glyma.13G085700, Glyma.11G019300, Glyma.10G226400, Glyma.U028900, Glyma.12G210000, Glyma.09G258500, Glyma.06G275900, Glyma.16G172600, Glyma.02G162400,
Glyma.05G046600, Glyma.12G129500, Glyma.06G306500, Glyma.01G206600, Glyma.04G192300, Glyma.06G108700, Glyma.18G028200, Glyma.10G095000, Glyma.14G112700, Glyma.01G136600, Glyma.10G156200, Glyma.18G045000, Glyma.08G169800, Glyma.11G000800, Glyma.03G032900, Glyma.15G210800, Glyma.10G212400, Glyma.11G215900, Glyma.14G048800, Glyma.20G239300, Glyma.02G264200, Glyma.19G132900, Glyma.16G043200, Glyma.19G165500, Glyma.06G171000,
Glyma.03G200900, Glyma.10G246700, Glyma.05G244200, Glyma.10G225600, Glyma.10G259900, Glyma.19G109500, Glyma.19G209700, Glyma.05G008200, Glyma.06G275100, Glyma.03G247200, Glyma.14G093900, Glyma.18G065200, Glyma.12G238700, Glyma.15G065800, Glyma.U015600, Glyma.09G140300, Glyma.17G051900, Glyma.02G086000, Glyma.15G131500, Glyma.16G084800, Glyma.02G054800, Glyma.10G075200, Glyma.02G117200, Glyma.10G254400, Glyma.06G033000,
Glyma.11G106500, Glyma.07G164500, Glyma.09G282300, Glyma.01G179500, Glyma.15G225700, Glyma.08G074900, Glyma.04G130900, Glyma.16G155100, Glyma.08G336900, Glyma.19G111700, Glyma.18G204500, Glyma.09G124900, Glyma.09G174400, Glyma.02G101200, Glyma.08G179800, Glyma.06G265200, Glyma.18G214900, Glyma.07G049800, Glyma.04G176800, Glyma.07G174000, Glyma.18G231900, Glyma.06G098700, Glyma.10G224600, Glyma.11G114300, Glyma.14G185200,
Glyma.17G009400, Glyma.17G134500, Glyma.16G182400, Glyma.13G114900, Glyma.08G320100, Glyma.05G209800, Glyma.09G111700, Glyma.06G218000, Glyma.17G000600, Glyma.06G182600, Glyma.11G124900, Glyma.09G260900, Glyma.08G092700, Glyma.05G163500, Glyma.19G065300, Glyma.05G237000, Glyma.20G134100, Glyma.10G286600, Glyma.01G036900, Glyma.01G043800, Glyma.15G119100, Glyma.01G105400, Glyma.09G095800, Glyma.09G274800, Glyma.16G201300,
Glyma.19G159100, Glyma.13G193300, Glyma.13G136200, Glyma.15G088600, Glyma.19G191500, Glyma.09G267600, Glyma.14G218000, Glyma.18G180700, Glyma.14G156900, Glyma.20G041300, Glyma.18G016600, Glyma.08G121500, Glyma.18G070500, Glyma.11G069000, Glyma.17G102000, Glyma.05G194900, Glyma.11G044700, Glyma.19G003600, Glyma.18G048300, Glyma.16G106900, Glyma.04G121200, Glyma.18G011200, Glyma.20G023000, Glyma.06G054000, Glyma.06G273500,
Glyma.08G309300, Glyma.04G118300, Glyma.18G200300, Glyma.04G193100, Glyma.14G174100, Glyma.16G026800, Glyma.01G213300, Glyma.09G059200, Glyma.02G223100, Glyma.06G154500, Glyma.12G235900, Glyma.18G227700, Glyma.10G023600, Glyma.09G092200, Glyma.01G181200, Glyma.11G129500, Glyma.04G250300, Glyma.12G119900, Glyma.04G065400, Glyma.10G194800, Glyma.20G093600, Glyma.10G107600, Glyma.13G085600, Glyma.19G201300, Glyma.10G134100,
Glyma.13G181100, Glyma.08G141100, Glyma.10G058800, Glyma.15G172400, Glyma.10G018900, Glyma.18G164100, Glyma.06G263500, Glyma.10G081600, Glyma.01G124900, Glyma.01G092000, Glyma.14G109400, Glyma.14G217300, Glyma.15G153100, Glyma.07G083300, Glyma.06G273200, Glyma.07G196800, Glyma.18G171000, Glyma.14G178200, Glyma.15G037600, Glyma.16G135900, Glyma.13G039600, Glyma.18G120300, Glyma.15G241600, Glyma.05G215500, Glyma.07G132900,
Glyma.06G014900, Glyma.09G160100, Glyma.11G129000, Glyma.15G223900, Glyma.14G174700, Glyma.09G106400, Glyma.14G144600, Glyma.02G157700, Glyma.14G112500, Glyma.07G036200, Glyma.04G157300, Glyma.12G171900, Glyma.07G229400, Glyma.15G034000, Glyma.13G081100, Glyma.03G050500, Glyma.17G024400, Glyma.19G031900, Glyma.13G279900, Glyma.05G172600, Glyma.08G280300, Glyma.01G090600, Glyma.06G263300, Glyma.06G092500, Glyma.05G086400,
Glyma.16G079800, Glyma.11G191400, Glyma.06G029000, Glyma.07G056000, Glyma.07G198600, Glyma.08G367300, Glyma.01G232300, Glyma.15G033800, Glyma.17G211900, Glyma.10G212700, Glyma.01G071500, Glyma.20G019800, Glyma.13G112000, Glyma.07G092400, Glyma.02G058000, Glyma.20G142800, Glyma.09G068500, Glyma.10G069100, Glyma.19G097600, Glyma.13G006700, Glyma.08G082800, Glyma.03G094300, Glyma.15G026200, Glyma.14G216200, Glyma.16G064100,
Glyma.13G153000, Glyma.18G224300, Glyma.18G067700, Glyma.13G106300, Glyma.03G165900, Glyma.08G174000, Glyma.13G267100, Glyma.19G217800, Glyma.15G199300, Glyma.02G021800, Glyma.01G208100, Glyma.11G181500, Glyma.09G235500, Glyma.13G078100, Glyma.14G024300, Glyma.02G181200, Glyma.18G000600, Glyma.17G025900, Glyma.14G188000, Glyma.12G018200, Glyma.12G088200, Glyma.19G036600, Glyma.04G026700, Glyma.19G203800, Glyma.02G168900,
Glyma.12G048200, Glyma.09G084500, Glyma.13G128200, Glyma.09G055800, Glyma.06G287400, Glyma.14G045100, Glyma.16G212100, Glyma.12G162200, Glyma.08G209100, Glyma.02G074900, Glyma.03G113200, Glyma.13G298100, Glyma.04G118100, Glyma.19G089100, Glyma.03G065600, Glyma.20G124700, Glyma.02G230900, Glyma.18G271400, Glyma.01G068900, Glyma.06G312200, Glyma.05G042600, Glyma.11G237400, Glyma.06G188900, Glyma.11G202100, Glyma.08G336100,
Glyma.09G106800, Glyma.15G064600, Glyma.01G068800, Glyma.04G067900, Glyma.07G005700, Glyma.14G116400, Glyma.20G228900, Glyma.02G109900, Glyma.19G035600, Glyma.11G068500, Glyma.14G096200, Glyma.13G174700, Glyma.11G174500, Glyma.16G209500, Glyma.07G046400, Glyma.10G106900, Glyma.11G187500, Glyma.15G258500, Glyma.16G053000, Glyma.15G211300, Glyma.10G280800, Glyma.08G205600, Glyma.14G126300, Glyma.13G342900, Glyma.17G184000,
Glyma.08G003500, Glyma.19G071800, Glyma.19G166500, Glyma.06G277400, Glyma.18G282300, Glyma.19G223600, Glyma.18G140500, Glyma.05G223500, Glyma.U008700, Glyma.17G116500, Glyma.02G117100, Glyma.18G103800, Glyma.02G125400, Glyma.11G107000, Glyma.09G100100, Glyma.08G019700, Glyma.20G144100, Glyma.11G141800, Glyma.03G066300, Glyma.17G071500, Glyma.05G166400, Glyma.03G080100, Glyma.07G186200, Glyma.09G144400, Glyma.20G016600,
Glyma.09G241100, Glyma.12G056500, Glyma.12G240000, Glyma.06G088500, Glyma.20G112000, Glyma.08G262500, Glyma.20G081100, Glyma.12G102400, Glyma.18G234900, Glyma.03G167100, Glyma.13G029500, Glyma.19G197100, Glyma.05G045300, Glyma.14G118200, Glyma.05G135200, Glyma.03G229400, Glyma.01G144200, Glyma.09G202000, Glyma.01G204300, Glyma.02G070600, Glyma.19G114700, Glyma.03G232200, Glyma.09G121700, Glyma.20G022400, Glyma.08G178300,
Glyma.03G157000, Glyma.15G234800, Glyma.17G031400, Glyma.09G106300, Glyma.13G291600, Glyma.09G154200, Glyma.15G160700, Glyma.02G254800, Glyma.04G081600, Glyma.14G122500, Glyma.20G033100, Glyma.17G248000, Glyma.07G161600, Glyma.16G137700, Glyma.05G160300, Glyma.13G185200, Glyma.11G053100, Glyma.18G265000, Glyma.10G026300, Glyma.18G024800, Glyma.03G140500, Glyma.14G014100, Glyma.08G285100, Glyma.05G011300, Glyma.04G080400,
Glyma.02G162800, Glyma.12G022100, Glyma.09G061900, Glyma.18G041800, Glyma.10G045600, Glyma.10G143400, Glyma.18G201600, Glyma.02G141500, Glyma.16G029400, Glyma.10G238400, Glyma.08G230800, Glyma.08G350100, Glyma.06G270200, Glyma.10G267800, Glyma.03G187200, Glyma.05G136800, Glyma.19G231900, Glyma.05G056400, Glyma.16G204900, Glyma.18G248500, Glyma.13G200200, Glyma.07G090100, Glyma.17G212100, Glyma.19G142300, Glyma.07G200200,
Glyma.07G033100, Glyma.04G164200, Glyma.14G077800, Glyma.20G007000, Glyma.17G032700, Glyma.12G081300, Glyma.20G022800, Glyma.13G141700, Glyma.09G235000, Glyma.15G253100, Glyma.19G185700, Glyma.20G242500, Glyma.13G312800, Glyma.07G168900, Glyma.09G260200, Glyma.13G164400, Glyma.13G030300, Glyma.13G213000, Glyma.06G024700, Glyma.08G321000, Glyma.17G116100, Glyma.09G192400, Glyma.16G107000, Glyma.07G235300, Glyma.04G046200,
Glyma.06G069600, Glyma.14G167900, Glyma.19G244400, Glyma.04G207200, Glyma.15G034300, Glyma.06G273800, Glyma.01G055300, Glyma.09G134400, Glyma.09G106500, Glyma.17G058400, Glyma.14G003500, Glyma.12G128100, Glyma.18G056300, Glyma.20G200200, Glyma.06G284800, Glyma.14G191500, Glyma.10G146000, Glyma.18G079000, Glyma.18G253400, Glyma.15G001200, Glyma.17G110200, Glyma.02G044700, Glyma.12G022600, Glyma.19G015500, Glyma.02G075400,
Glyma.U001500, Glyma.16G134400, Glyma.05G088600, Glyma.11G061200, Glyma.13G204900, Glyma.18G167500, Glyma.06G063900, Glyma.11G211500, Glyma.06G228200, Glyma.08G234100, Glyma.08G358600, Glyma.04G046800, Glyma.08G230900, Glyma.10G126900, Glyma.06G061500, Glyma.18G010500, Glyma.12G055000, Glyma.06G079500, Glyma.13G372500, Glyma.18G284200
